# Predicted complex GCK-HK2-HK3
Organism: Homo sapiens
Complex Portal accession: CPX-18366

Components:
1. GCK (Hexokinase-4, UniProt P35557)
2. HK2 (Hexokinase-2, UniProt P52789)
3. HK3 (Hexokinase-3, UniProt P52790)

hu.MAP: huMAP3_06698.1
Evidence: machine learning method evidence used in automatic assertion (ECO:0008004)